Lipoprotein biosynthesis (signal peptide cleavage) in Halomonas urumqiensis

Class: Protein modification. Proteins placed by automatic annotation (unreviewed entries).

Other members. Genes: lspA (C1H70_09900, A0A2N7UI51)
